Pentose phosphate pathway in Oceanibulbus indolifex HEL 45
Subsystem of EMBL GEMs Oceanibulbus indolifex HEL 45, a genome-scale metabolic model of Oceanibulbus indolifex HEL 45. It holds 13 reactions and 15 genes.
The model file names no subsystems; reactions are grouped by the subsystem or pathway that their identifiers have in BiGG, VMH, KEGG or MetaCyc, so a group may be only a fragment of its pathway.

- Sedoheptulose 1,7-bisphosphate <=> Dihydroxyacetone phosphate + D-Erythrose 4-phosphate in the cytosol. Sedoheptulose 1,7-bisphosphate D-glyceraldehyde-3-phosphate-lyase (EC 4.1.2.13), encoded by WP_007119699.1.
- Glyceraldehyde 3-phosphate + Sedoheptulose 7-phosphate <=> D-Erythrose 4-phosphate + D-Fructose 6-phosphate in the cytosol. Transaldolase (EC 2.2.1.2), encoded by WP_007119104.1.
- D-Erythrose 4-phosphate + D-Xylulose 5-phosphate <=> D-Fructose 6-phosphate + Glyceraldehyde 3-phosphate in the cytosol. Transketolase (EC 2.2.1.1), encoded by WP_007119914.1 or (WP_007120917.1 and WP_083804585.1).
- Alpha-D-Ribose 5-phosphate + D-Xylulose 5-phosphate <=> Glyceraldehyde 3-phosphate + Sedoheptulose 7-phosphate in the cytosol. Transketolase (EC 2.2.1.1), encoded by WP_007119914.1 or (WP_007120917.1 and WP_083804585.1).
- D-Glucose 6-phosphate + Nicotinamide adenine dinucleotide phosphate <=> 6-phospho-D-glucono-1,5-lactone + H+ + Nicotinamide adenine dinucleotide phosphate - reduced in the cytosol. Glucose 6-phosphate dehydrogenase (EC 1.1.1.49), encoded by WP_007117752.1 or WP_007119560.1.
- 6-phospho-D-glucono-1,5-lactone + H2O => 6-Phospho-D-gluconate + H+ in the cytosol. 6-phosphogluconolactonase (EC 3.1.1.31), encoded by WP_007119561.1.
- 6-Phospho-D-gluconate => 2-Dehydro-3-deoxy-D-gluconate 6-phosphate + H2O in the cytosol. 6-phosphogluconate dehydratase (EC 4.2.1.12), encoded by WP_007117751.1.
- 2-Dehydro-3-deoxy-D-gluconate 6-phosphate => Glyceraldehyde 3-phosphate + Pyruvate in the cytosol. 2-dehydro-3-deoxy-phosphogluconate aldolase (EC 4.1.2.55), encoded by WP_007117750.1.
- 6-Phospho-D-gluconate + Nicotinamide adenine dinucleotide phosphate => CO2 + Nicotinamide adenine dinucleotide phosphate - reduced + D-Ribulose 5-phosphate in the cytosol. Phosphogluconate dehydrogenase (EC 1.1.1.44), encoded by WP_007120550.1.
- D-Ribulose 5-phosphate <=> D-Xylulose 5-phosphate in the cytosol. Ribulose 5-phosphate 3-epimerase (EC 5.1.3.1), encoded by WP_007117709.1.
- Alpha-D-Ribose 5-phosphate <=> D-Ribulose 5-phosphate in the cytosol. Ribose-5-phosphate isomerase (EC 5.3.1.6), encoded by WP_007119362.1 or WP_007119910.1.
- D-Glucose 6-phosphate <=> Beta D glucose 6 phosphate in the cytosol. Glucose 6 phosphate isomerase (EC 5.3.1.9), encoded by WP_040701134.1.
- Nicotinamide adenine dinucleotide phosphate + Beta D glucose 6 phosphate => 6-phospho-D-glucono-1,5-lactone + H+ + Nicotinamide adenine dinucleotide phosphate - reduced in the cytosol. Beta-D-Glucose-6-phosphate NADP+ 1-oxoreductase (EC 1.1.1.49), encoded by WP_007119560.1.